Gluconeogenesis in Mucilaginibacter robiniae

Class: Carbohydrate biosynthesis. Proteins placed by automatic annotation (unreviewed entries).

Member: glucose-6-phosphate isomerase (EC 5.3.1.9). Genes: pgi (HH214_07700, A0A7L5DYB3)
  alpha-D-glucose 6-phosphate = beta-D-fructose 6-phosphate [RHEA:11816]
Member: triose-phosphate isomerase (EC 5.3.1.1). Genes: tpiA (HH214_17920, A0A7L5E4T2)
  D-glyceraldehyde 3-phosphate = dihydroxyacetone phosphate [RHEA:18585]
